Organism: Carica papaya
Source: PlantRegMap
Method: promoter motif matches that lie in conserved elements or pass the FunTFBS conservation filter

Targets with a functional binding site (FunTFBS) (3):
evm.TU.supercontig_0.145, evm.TU.supercontig_11.63, evm.TU.supercontig_166.36

Targets with a motif in a conserved element (27):
evm.TU.supercontig_123.19, evm.TU.supercontig_152.20, evm.TU.supercontig_18.193, evm.TU.supercontig_54.30, evm.TU.supercontig_29.182, evm.TU.supercontig_101.30, evm.TU.supercontig_17.55, evm.TU.supercontig_188.22, evm.TU.supercontig_67.47, evm.TU.supercontig_1732.1, evm.TU.supercontig_54.73, evm.TU.supercontig_44.28, evm.TU.supercontig_69.60, evm.TU.supercontig_5.10, evm.TU.supercontig_49.125, evm.TU.supercontig_50.85, evm.TU.supercontig_82.47, evm.TU.supercontig_48.220, evm.TU.supercontig_37.211, evm.TU.supercontig_190.36, evm.TU.supercontig_1294.3, evm.TU.supercontig_120.43, evm.TU.supercontig_110.21, evm.TU.contig_30379, evm.TU.supercontig_112.60,
evm.TU.supercontig_247.6, evm.TU.supercontig_52.46

Regulon: evm.TU.supercontig_7.137 targets
